One subsystem of ecModel_batch_curated (Yeast-Species-GEMs, ec_Zygosaccharomyces_rouxii_GEM), a genome-scale metabolic model of Zygosaccharomyces rouxii: 36 reactions and 35 genes.

- ATP + L-arginine + tRNA(Arg) -> AMP + Arg-tRNA(Arg) + diphosphate in the cytoplasm. arginyl-tRNA synthetase (EC 6.1.1.19), encoded by ZYRO0A06710g.
- ATP + L-arginine + tRNA(Arg) -> AMP + Arg-tRNA(Arg) + diphosphate in the mitochondrion. arginyl-tRNA synthetase (EC 6.1.1.19), encoded by ZYRO0A06710g.
- ATP + L-asparagine + tRNA(Asn) -> AMP + Asn-tRNA(Asn) + diphosphate in the cytoplasm. Asparaginyl-tRNA synthetase (EC 6.1.1.22), encoded by C5E1R5_ZYGRC.
- ATP + L-asparagine + tRNA(Asn) -> AMP + Asn-tRNA(Asn) + diphosphate in the mitochondrion. asparaginyl-tRNA synthetase, miotchondrial (EC 6.1.1.22), encoded by C5E474_ZYGRC.
- ATP + L-aspartate + tRNA(Asp) -> AMP + Asp-tRNA(Asp) + diphosphate in the cytoplasm. Aspartyl-tRNA synthetase (EC 6.1.1.12), encoded by C5DQI7_ZYGRC.
- ATP + L-aspartate + tRNA(Asp) -> AMP + Asp-tRNA(Asp) + diphosphate in the mitochondrion. Aspartyl-tRNA synthetase (EC 6.1.1.12), encoded by C5DYQ6_ZYGRC.
- ATP + L-cysteine + tRNA(Cys) -> AMP + Cys-tRNA(Cys) + diphosphate in the cytoplasm. cysteinyl-tRNA synthetase (EC 6.1.1.16), encoded by C5DYU9_ZYGRC.
- ATP + L-glutamine + tRNA(Gln) -> AMP + diphosphate + Gln-tRNA(Gln) in the cytoplasm. glutaminyl-tRNA synthetase (EC 6.1.1.18), encoded by C5DTB1_ZYGRC.
- ATP + L-glutamate + tRNA(Glu) -> AMP + diphosphate + Glu-tRNA(Glu) in the cytoplasm. glutamyl-tRNA synthetase (EC 6.1.1.17), encoded by C5E4X8_ZYGRC.
- ATP + L-glutamate + tRNA(Glu) -> AMP + diphosphate + Glu-tRNA(Glu) in the mitochondrion. glutamyl-tRNA synthetase (EC 6.1.1.17), encoded by C5DVD5_ZYGRC.
- ATP + L-glycine + tRNA(Gly) -> AMP + diphosphate + Gly-tRNA(Gly) in the cytoplasm. glycyl-tRNA synthetase (EC 6.1.1.14), encoded by C5DUH7_ZYGRC.
- ATP + L-histidine + tRNA(His) -> AMP + diphosphate + His-tRNA(His) in the cytoplasm. histidyl-tRNA synthetase (EC 6.1.1.21), encoded by C5DYI9_ZYGRC.
- ATP + L-histidine + tRNA(His) -> AMP + diphosphate + His-tRNA(His) in the mitochondrion. histidyl-tRNA synthetase (EC 6.1.1.21), encoded by C5DYI9_ZYGRC.
- ATP + L-isoleucine + tRNA(Ile) -> AMP + diphosphate + Ile-tRNA(Ile) in the cytoplasm. isoleucyl-tRNA synthetase (EC 6.1.1.5), encoded by C5DQW3_ZYGRC.
- ATP + L-isoleucine + tRNA(Ile) -> AMP + diphosphate + Ile-tRNA(Ile) in the mitochondrion. isoleucyl-tRNA synthetase (EC 6.1.1.5), encoded by C5DXW0_ZYGRC.
- ATP + L-leucine + tRNA(Leu) -> AMP + diphosphate + Leu-tRNA(Leu) in the cytoplasm. leucyl-tRNA synthetase (EC 6.1.1.4), encoded by C5DXT0_ZYGRC.
- ATP + L-leucine + tRNA(Leu) -> AMP + diphosphate + Leu-tRNA(Leu) in the mitochondrion. leucyl-tRNA synthetase (EC 6.1.1.4), encoded by C5DRX5_ZYGRC.
- ATP + L-lysine + tRNA(Lys) -> AMP + diphosphate + Lys-tRNA(Lys) in the mitochondrion. lysyl-tRNA synthetase (EC 6.1.1.6), encoded by C5DP75_ZYGRC.
- ATP + L-methionine + tRNA(Met) -> AMP + diphosphate + Met-tRNA(Met) in the cytoplasm. methionyl-tRNA synthetase (EC 6.1.1.10), encoded by C5DVL1_ZYGRC.
- ATP + L-methionine + tRNA(Met) -> AMP + diphosphate + Met-tRNA(Met) in the mitochondrion. methionyl-tRNA synthetase (EC 6.1.1.10), encoded by C5DX27_ZYGRC.
- 10-formyl-THF + Met-tRNA(Met) -> fMet-tRNA(fMet) + H+ + THF in the mitochondrion. methionyl-tRNA formyltransferase (EC 2.1.2.9), encoded by C5E051_ZYGRC.
- ATP + L-phenylalanine + tRNA(Phe) -> AMP + diphosphate + Phe-tRNA(Phe) in the cytoplasm. phenylalanyl-tRNA synthetase (EC 6.1.1.20), encoded by C5DXA4_ZYGRC and C5DX84_ZYGRC.
- ATP + L-proline + tRNA(Pro) -> AMP + diphosphate + H+ + Pro-tRNA(Pro) in the cytoplasm. prolyl-tRNA synthetase (EC 6.1.1.15), encoded by ZYRO0G00704g.
- ATP + L-serine + tRNA(Ser) -> AMP + diphosphate + Ser-tRNA(Ser) in the cytoplasm. seryl-tRNA synthetase (EC 6.1.1.11), encoded by C5DPH5_ZYGRC or C5DT94_ZYGRC.
- ATP + L-threonine + tRNA(Thr) -> AMP + diphosphate + Thr-tRNA(Thr) in the cytoplasm. threonyl-tRNA synthetase (EC 6.1.1.3), encoded by C5DTJ6_ZYGRC.
- ATP + L-threonine + tRNA(Thr) -> AMP + diphosphate + Thr-tRNA(Thr) in the mitochondrion. threonyl-tRNA synthetase (EC 6.1.1.3), encoded by C5DS39_ZYGRC.
- ATP + L-tryptophan + tRNA(Trp) -> AMP + diphosphate + Trp-tRNA(Trp) in the cytoplasm. tryptophanyl-tRNA synthetase (EC 6.1.1.2), encoded by C5DR86_ZYGRC.
- ATP + L-tryptophan + tRNA(Trp) -> AMP + diphosphate + Trp-tRNA(Trp) in the mitochondrion. tryptophanyl-tRNA synthetase (EC 6.1.1.2), encoded by C5DTU0_ZYGRC.
- ATP + L-valine + tRNA(Val) -> AMP + diphosphate + Val-tRNA(Val) in the cytoplasm. valyl-tRNA synthetase (EC 6.1.1.9), encoded by C5DTZ2_ZYGRC.
- ATP + L-valine + tRNA(Val) -> AMP + diphosphate + Val-tRNA(Val) in the mitochondrion. valyl-tRNA synthetase (EC 6.1.1.9), encoded by C5DTZ2_ZYGRC.
- ATP + L-alanine + tRNA(Ala) + 0.00012626 prot_C5DV71 -> Ala-tRNA(Ala) + AMP + diphosphate in the cytoplasm. alanyl-tRNA synthetase (No1), encoded by ALA1.
- 4-guanidinobutanamide + H2O + 0.00023148 prot_C5DVK3 -> 4-guanidinobutanoic acid + ammonium in the cytoplasm. amidase (No1), encoded by HER2.
- ATP + L-lysine + tRNA(Lys) + 6.0783e-06 prot_C5E4K7 -> AMP + diphosphate + Lys-tRNA(Lys) in the cytoplasm. lysyl-tRNA synthetase (No1), encoded by C5E4K7_ZYGRC.
- ATP [mitochondrion] + L-phenylalanine [mitochondrion] + tRNA(Phe) [mitochondrion] + 1.5964e-06 prot_C5DUC5 [cytoplasm] -> AMP [mitochondrion] + diphosphate [mitochondrion] + Phe-tRNA(Phe) [mitochondrion]. phenylalanyl-tRNA synthetase (No1), encoded by TAH18.
- ATP + L-tyrosine + tRNA(Tyr) + 6.0386e-05 prot_C5DRR8 -> AMP + diphosphate + Tyr-tRNA(Tyr) in the cytoplasm. tyrosyl-tRNA synthetase (No1), encoded by C5DRR8_ZYGRC.
- ATP [mitochondrion] + L-tyrosine [mitochondrion] + tRNA(Tyr) [mitochondrion] + 6.0386e-05 prot_C5DYP9 [cytoplasm] -> AMP [mitochondrion] + diphosphate [mitochondrion] + Tyr-tRNA(Tyr) [mitochondrion]. tyrosyl-tRNA synthetase (No1), encoded by C5DYP9_ZYGRC.

Subsystem: Aminoacyl-tRNA biosynthesis